A KEGG organism pathway
Organism: Mycolicibacterium madagascariense (Prokaryotes > Bacteria > Actinomycetota > Mycolicibacterium)
The steps and any description are KEGG's general ones. This genome's genes are matched to them by orthology.

Reaction sequence 1 (genes listed for only part of it)
1. D-Glyceraldehyde 3-phosphate + Pyruvate <=> 1-Deoxy-D-xylulose 5-phosphate. Pyruvate + D-Glyceraldehyde 3-phosphate <=> 1-Deoxy-D-xylulose 5-phosphate + CO2 (R05636, EC 2.2.1.7). Catalysed by 1-deoxy-D-xylulose-5-phosphate synthase: dxs (MMAD_23740).
2. 1-Deoxy-D-xylulose 5-phosphate => 2-C-Methyl-D-erythritol 4-phosphate. 2-C-Methyl-D-erythritol 4-phosphate + NADP+ <=> 1-Deoxy-D-xylulose 5-phosphate + NADPH + H+ (R05688, EC 1.1.1.267). Catalysed by 1-deoxy-D-xylulose-5-phosphate reductoisomerase: dxr (MMAD_22250).
3. 2-C-Methyl-D-erythritol 4-phosphate => 4-(Cytidine 5'-diphospho)-2-C-methyl-D-erythritol. 2-C-Methyl-D-erythritol 4-phosphate + CTP <=> 4-(Cytidine 5'-diphospho)-2-C-methyl-D-erythritol + Diphosphate (R05633, EC 2.7.7.60). Catalysed by 2-C-methyl-D-erythritol 4-phosphate cytidylyltransferase: ispD (MMAD_38800), MMAD_38810.
4. 4-(Cytidine 5'-diphospho)-2-C-methyl-D-erythritol => 2-Phospho-4-(cytidine 5'-diphospho)-2-C-methyl-D-erythritol. 4-(Cytidine 5'-diphospho)-2-C-methyl-D-erythritol + ATP <=> 2-Phospho-4-(cytidine 5'-diphospho)-2-C-methyl-D-erythritol + ADP (R05634, EC 2.7.1.148). Catalysed by 4-diphosphocytidyl-2-C-methyl-D-erythritol kinase: ispE (MMAD_43760).
5. 2-Phospho-4-(cytidine 5'-diphospho)-2-C-methyl-D-erythritol => 2-C-Methyl-D-erythritol 2,4-cyclodiphosphate. 2-Phospho-4-(cytidine 5'-diphospho)-2-C-methyl-D-erythritol <=> 2-C-Methyl-D-erythritol 2,4-cyclodiphosphate + CMP (R05637, EC 4.6.1.12). Catalysed by 2-C-methyl-D-erythritol 2,4-cyclodiphosphate synthase: ispF (MMAD_48790).
6. 2-C-Methyl-D-erythritol 2,4-cyclodiphosphate => 1-Hydroxy-2-methyl-2-butenyl 4-diphosphate. 2-C-Methyl-D-erythritol 2,4-cyclodiphosphate + 2 Reduced ferredoxin <=> 1-Hydroxy-2-methyl-2-butenyl 4-diphosphate + H2O + 2 Oxidized ferredoxin (R08689, EC 1.17.7.1). Catalysed by (E)-4-hydroxy-3-methylbut-2-enyl-diphosphate synthase: ispG (MMAD_22270). Alternatively: 1-Hydroxy-2-methyl-2-butenyl 4-diphosphate + H2O + Oxidized flavodoxin <=> 2-C-Methyl-D-erythritol 2,4-cyclodiphosphate + Reduced flavodoxin (R10859, EC 1.17.7.3). Catalysed by (E)-4-hydroxy-3-methylbut-2-enyl-diphosphate synthase: ispG.
7. 1-Hydroxy-2-methyl-2-butenyl 4-diphosphate => Isopentenyl diphosphate. 1-Hydroxy-2-methyl-2-butenyl 4-diphosphate + 2 Reduced ferredoxin + 2 H+ <=> Isopentenyl diphosphate + 2 Oxidized ferredoxin + H2O (R05884, EC 1.17.7.4). Catalysed by 4-hydroxy-3-methylbut-2-en-1-yl diphosphate reductase: ispH (MMAD_42660).
8. Isopentenyl diphosphate <=> Dimethylallyl diphosphate. Reaction R01123. No gene is listed for this step.

Reaction sequence 2
1. Dimethylallyl diphosphate + Isopentenyl diphosphate => Geranyl diphosphate. Dimethylallyl diphosphate + Isopentenyl diphosphate <=> Diphosphate + Geranyl diphosphate (R01658, EC 2.5.1.1). Catalysed by geranylgeranyl diphosphate synthase, type I: MMAD_34370.
2. Geranyl diphosphate + Isopentenyl diphosphate => trans,trans-Farnesyl diphosphate. Geranyl diphosphate + Isopentenyl diphosphate <=> Diphosphate + trans,trans-Farnesyl diphosphate (R02003, EC 2.5.1.10). Catalysed by geranylgeranyl diphosphate synthase, type I: MMAD_34370.
3. trans,trans-Farnesyl diphosphate + Isopentenyl diphosphate => Geranylgeranyl diphosphate. trans,trans-Farnesyl diphosphate + Isopentenyl diphosphate <=> Diphosphate + Geranylgeranyl diphosphate (R02061, EC 2.5.1.29). Catalysed by geranylgeranyl diphosphate synthase, type I: MMAD_34370.

Further reactions
Acetyl-CoA <=> Acetoacetyl-CoA. 2 Acetyl-CoA <=> CoA + Acetoacetyl-CoA (R00238, EC 2.3.1.9). Catalysed by acetyl-CoA C-acetyltransferase: MMAD_30250, MMAD_40260, MMAD_43080, MMAD_45100, MMAD_45720, MMAD_46430, MMAD_47830, MMAD_48280, fadA6 (MMAD_48400), MMAD_05410, MMAD_14040, MMAD_15920, MMAD_19610.
trans-Anhydromevalonate 5-phosphate => Isopentenyl phosphate. trans-Anhydromevalonate 5-phosphate <=> Isopentenyl phosphate + CO2 (R12895, EC 4.1.1.126). Catalysed by flavin prenyltransferase: ubiX_1 (MMAD_01760), ubiX_2 (MMAD_18250).
Geranyl diphosphate + Isopentenyl diphosphate => 2-cis,6-trans-Farnesyl diphosphate. Geranyl diphosphate + Isopentenyl diphosphate <=> 2-cis,6-trans-Farnesyl diphosphate + Diphosphate (R08528, EC 2.5.1.68). Catalysed by short-chain Z-isoprenyl diphosphate synthase: MMAD_42910.
2-cis,6-trans-Farnesyl diphosphate => trans,octacis-Decaprenyl diphosphate. 2-cis,6-trans-Farnesyl diphosphate + 7 Isopentenyl diphosphate <=> trans,octacis-Decaprenyl diphosphate + 7 Diphosphate (R09244, EC 2.5.1.86). Catalysed by trans,polycis-decaprenyl diphosphate synthase: uppS (MMAD_36380).
1-Hydroxy-2-methyl-2-butenyl 4-diphosphate => Dimethylallyl diphosphate. Dimethylallyl diphosphate + 2 Oxidized ferredoxin + H2O <=> 1-Hydroxy-2-methyl-2-butenyl 4-diphosphate + 2 Reduced ferredoxin + 2 H+ (R08210, EC 1.17.7.4). Catalysed by 4-hydroxy-3-methylbut-2-en-1-yl diphosphate reductase: ispH.

This pathway is Terpenoid backbone biosynthesis - Mycolicibacterium madagascariense.
KEGG pathway mmag00900
Class: Metabolism > Metabolism of terpenoids and polyketides
